One subsystem of EMBL GEMs Clavibacter michiganensis subsp sepedonicus ATCC 33113, a genome-scale metabolic model of Clavibacter michiganensis subsp sepedonicus ATCC 33113: 3 reactions and 4 genes.
The model file names no subsystems; reactions are grouped by the subsystem or pathway that their identifiers have in BiGG, VMH, KEGG or MetaCyc, so a group may be only a fragment of its pathway.

- H+ [periplasm] + 3 Hydroxyphenylacetic acid [periplasm] => H+ [cytosol] + 3 Hydroxyphenylacetic acid [cytosol]. HPA permease, encoded by WP_012299660.1.
- H+ + NADH + O2 + 3 Hydroxyphenylacetic acid => H2O + NAD+ + 3-4-Dihydroxyphenylacetate in the cytosol. HPA monooxygenase (EC 1.14.14.9), encoded by WP_012298505.1 and WP_012298506.1.
- Phenylacetic acid [extracellular space] <=> Phenylacetic acid [periplasm]. Phenylacetic acid transport via outer membrane porin, encoded by WP_049791917.1.

Subsystem: Aromatic Acid Breakdown